Valine, leucine and isoleucine biosynthesis - Mandrillus leucophaeus (drill)
KEGG pathway mleu00290
Organism: Mandrillus leucophaeus (drill) (Eukaryotes > Animals > Mammals > Primates)
Derived from the reference map by orthology, which does not show that the pathway is active here.
Class: Metabolism > Amino acid metabolism

Reactions
- 3-Methyl-2-oxobutanoic acid => L-Valine. L-Valine + 2-Oxoglutarate <=> 3-Methyl-2-oxobutanoic acid + L-Glutamate (R01214, EC 2.6.1.42). Catalysed by branched-chain amino acid aminotransferase: BCAT2 (105539173), BCAT1 (105550004).
- (S)-3-Methyl-2-oxopentanoic acid => L-Isoleucine. L-Isoleucine + 2-Oxoglutarate <=> (S)-3-Methyl-2-oxopentanoic acid + L-Glutamate (R02199, EC 2.6.1.42). Catalysed by branched-chain amino acid aminotransferase: BCAT2, BCAT1.
- L-Threonine => 2-Oxobutanoate. L-Threonine <=> 2-Oxobutanoate + Ammonia (R00996, EC 4.3.1.19). Catalysed by L-serine/L-threonine ammonia-lyase: SDS (105552292), SDSL (105552293).
- L-Leucine <=> 4-Methyl-2-oxopentanoate. L-Leucine + 2-Oxoglutarate <=> 4-Methyl-2-oxopentanoate + L-Glutamate (R01090, EC 2.6.1.42). Catalysed by branched-chain amino acid aminotransferase: BCAT2, BCAT1.

Compounds on the reference map, across all species
Pyruvate; Acetyl-CoA; 2-Oxobutanoate; L-Leucine; 3-Methyl-2-oxobutanoic acid; L-Valine; L-Threonine; 4-Methyl-2-oxopentanoate; L-Isoleucine; (S)-3-Methyl-2-oxopentanoic acid; 2-Methylmaleate; alpha-Isopropylmalate; (R)-2-Methylmalate; 2-Isopropylmaleate; 3-Hydroxy-3-methyl-2-oxobutanoic acid; (2S)-2-Isopropyl-3-oxosuccinate; (R)-2,3-Dihydroxy-3-methylbutanoate; (2R,3S)-3-Isopropylmalate; (S)-2-Aceto-2-hydroxybutanoate; (R)-2,3-Dihydroxy-3-methylpentanoate; (S)-2-Acetolactate; D-erythro-3-Methylmalate; (R)-3-Hydroxy-3-methyl-2-oxopentanoate

Related pathways
- Glycine, serine and threonine metabolism; Valine, leucine and isoleucine degradation; Pyruvate metabolism
